Glyoxylate and dicarboxylate metabolism - Thalassococcus sp. S3
KEGG pathway thaa00630
Organism: Thalassococcus sp. S3 (Prokaryotes > Bacteria > Alphaproteobacteria > Thalassococcus)
Derived from the reference map by orthology, which does not show that the pathway is active here.
Class: Metabolism > Carbohydrate metabolism

Ethylmalonyl pathway (module M00373, complete in this genome)
(1) Acetyl-CoA => Acetoacetyl-CoA. 2 Acetyl-CoA <=> CoA + Acetoacetyl-CoA (R00238, EC 2.3.1.9). Catalysed by acetyl-CoA C-acetyltransferase: CFI11_00980, CFI11_04185, CFI11_07450, CFI11_21530.
(2) Acetoacetyl-CoA => (R)-3-Hydroxybutanoyl-CoA. (R)-3-Hydroxybutanoyl-CoA + NADP+ <=> Acetoacetyl-CoA + NADPH + H+ (R01977, EC 1.1.1.36). Catalysed by acetoacetyl-CoA reductase: CFI11_04180.
(3) (R)-3-Hydroxybutanoyl-CoA => Crotonoyl-CoA. (R)-3-Hydroxybutanoyl-CoA <=> Crotonoyl-CoA + H2O (R03027, EC 4.2.1.55). Catalysed by 3-hydroxybutyryl-CoA dehydratase: CFI11_06665.
(4) Crotonoyl-CoA => (2S)-Ethylmalonyl-CoA. (2S)-Ethylmalonyl-CoA + NADP+ <=> Crotonoyl-CoA + CO2 + NADPH + H+ (R09291, EC 1.3.1.85). Catalysed by crotonyl-CoA carboxylase/reductase: ccrA (CFI11_20735).
(5) (2S)-Ethylmalonyl-CoA <=> (2R)-Ethylmalonyl-CoA (R09979, EC 5.1.99.1). Catalysed by methylmalonyl-CoA/ethylmalonyl-CoA epimerase: mce (CFI11_06925).
(6) (2R)-Ethylmalonyl-CoA <=> (2S)-Methylsuccinyl-CoA (R09292, EC 5.4.99.63). Catalysed by ethylmalonyl-CoA mutase: CFI11_20745.
(7) (2S)-Methylsuccinyl-CoA => 2-Methylfumaryl-CoA. (2S)-Methylsuccinyl-CoA + Electron-transferring flavoprotein <=> 2-Methylfumaryl-CoA + Reduced electron-transferring flavoprotein (R09293, EC 1.3.8.12). Catalysed by (2S)-methylsuccinyl-CoA dehydrogenase: CFI11_02130.
(8) 2-Methylfumaryl-CoA => L-erythro-3-Methylmalyl-CoA. L-erythro-3-Methylmalyl-CoA <=> 2-Methylfumaryl-CoA + H2O (R05076, EC 4.2.1.148). Catalysed by 2-methylfumaryl-CoA hydratase: CFI11_04370.
(9) L-erythro-3-Methylmalyl-CoA => Propanoyl-CoA + Glyoxylate. Propanoyl-CoA + Glyoxylate <=> L-erythro-3-Methylmalyl-CoA (R00934, EC 4.1.3.24). Catalysed by malyl-CoA/(S)-citramalyl-CoA lyase: CFI11_04070.
(10) Glyoxylate <=> L-Malyl-CoA. L-Malyl-CoA <=> Acetyl-CoA + Glyoxylate (R00473, EC 4.1.3.24). Catalysed by malyl-CoA/(S)-citramalyl-CoA lyase: CFI11_04070.
(11) L-Malyl-CoA => (S)-Malate. L-Malyl-CoA + H2O <=> (S)-Malate + CoA (R10612, EC 3.1.2.30). Catalysed by (3S)-malyl-CoA thioesterase: CFI11_04355.
(12) From the product of step 9: Propanoyl-CoA => (S)-Methylmalonyl-CoA. ATP + Propanoyl-CoA + HCO3- <=> ADP + Orthophosphate + (S)-Methylmalonyl-CoA (R01859, EC 6.4.1.3). Catalysed by propionyl-CoA carboxylase alpha subunit: CFI11_16730; propionyl-CoA carboxylase beta subunit: CFI11_16765.
(13) (S)-Methylmalonyl-CoA => (R)-Methylmalonyl-CoA. (R)-Methylmalonyl-CoA <=> (S)-Methylmalonyl-CoA (R02765, EC 5.1.99.1). Catalysed by methylmalonyl-CoA/ethylmalonyl-CoA epimerase: mce.
(14) (R)-Methylmalonyl-CoA <=> Succinyl-CoA (R00833, EC 5.4.99.2). Catalysed by methylmalonyl-CoA mutase: CFI11_16715.

Methylaspartate cycle (module M00740, partly present)
(1) Oxaloacetate + Acetyl-CoA <=> Citrate. Citrate + CoA <=> Acetyl-CoA + H2O + Oxaloacetate (R00351, EC 2.3.3.1). Catalysed by citrate synthase: gltA (CFI11_13365), CFI11_18560.
(2) Citrate <=> cis-Aconitate. Citrate <=> cis-Aconitate + H2O (R01325, EC 4.2.1.3). Catalysed by aconitate hydratase A / 2-methylisocitrate dehydratase: acnA (CFI11_18720).
(3) cis-Aconitate <=> Isocitrate. Isocitrate <=> cis-Aconitate + H2O (R01900, EC 4.2.1.3). Catalysed by aconitate hydratase A / 2-methylisocitrate dehydratase: acnA.
(4) Isocitrate => Oxalosuccinate. Isocitrate + NADP+ <=> Oxalosuccinate + NADPH + H+ (R01899, EC 1.1.1.42). Catalysed by isocitrate dehydrogenase: CFI11_11275.
(5) Oxalosuccinate => 2-Oxoglutarate. Oxalosuccinate <=> 2-Oxoglutarate + CO2 (R00268, EC 1.1.1.42). Catalysed by isocitrate dehydrogenase: CFI11_11275.
(6) 2-Oxoglutarate => L-Glutamate. L-Glutamate + NADP+ + H2O <=> 2-Oxoglutarate + Ammonia + NADPH + H+ (R00248, EC 1.4.1.3). Catalysed by glutamate dehydrogenase (NAD(P)+): CFI11_08260.
(7) L-Glutamate => L-threo-3-Methylaspartate. Reaction R00262. No gene is listed for this step.
(8) L-threo-3-Methylaspartate => Mesaconate. Reaction R03696. No gene is listed for this step.
(9) Mesaconate => 2-Methylfumaryl-CoA. Reaction R10904. No gene is listed for this step.
(10) 2-Methylfumaryl-CoA => L-erythro-3-Methylmalyl-CoA. Reaction R05076 (CFI11_04370), as in step 8 of module M00373.
(11) L-erythro-3-Methylmalyl-CoA => Glyoxylate. Reaction R00934 (CFI11_04070), as in step 9 of module M00373.
(12) Glyoxylate + Acetyl-CoA <=> L-Malyl-CoA. Reaction R00473 (CFI11_04070), as in step 10 of module M00373.
(13) L-Malyl-CoA => (S)-Malate. Reaction R10612 (CFI11_04355), as in step 11 of module M00373.
(14) (S)-Malate <=> Oxaloacetate. (S)-Malate + NAD+ <=> Oxaloacetate + NADH + H+ (R00342, EC 1.1.1.37). Catalysed by malate dehydrogenase: mdh (CFI11_04340).

Further reactions
2-Phosphoglycolate => Glycolate. 2-Phosphoglycolate + H2O <=> Glycolate + Orthophosphate (R01334, EC 3.1.3.18). Catalysed by phosphoglycolate phosphatase: CFI11_02755, CFI11_08040, CFI11_08835.
Glycolate + Oxygen <=> Glyoxylate + Hydrogen peroxide (R00475, EC 1.1.3.15). Catalysed by glycolate dehydrogenase FAD-linked subunit: CFI11_18390; glycolate dehydrogenase FAD-binding subunit: CFI11_18385; glycolate dehydrogenase iron-sulfur subunit: CFI11_18375.
Glyoxylate + L-Glutamate => 2-Oxoglutarate + Glycine. Glycine + 2-Oxoglutarate <=> Glyoxylate + L-Glutamate (R00372, EC 2.6.1.44). Catalysed by alanine-glyoxylate transaminase / serine-glyoxylate transaminase / serine-pyruvate transaminase: CFI11_07840, CFI11_20825.
Glyoxylate => Glycine. L-Alanine + Glyoxylate <=> Pyruvate + Glycine (R00369, EC 2.6.1.44). Catalysed by alanine-glyoxylate transaminase / serine-glyoxylate transaminase / serine-pyruvate transaminase: CFI11_07840, CFI11_20825.
Glycine => L-Serine. 5,10-Methylenetetrahydrofolate + Glycine + H2O <=> Tetrahydrofolate + L-Serine (R00945, EC 2.1.2.1). Catalysed by glycine hydroxymethyltransferase: glyA (CFI11_07355).
L-Serine + Glyoxylate <=> Hydroxypyruvate + Glycine (R00588, EC 2.6.1.45). Catalysed by alanine-glyoxylate transaminase / serine-glyoxylate transaminase / serine-pyruvate transaminase: CFI11_07840, CFI11_20825.
Hydroxypyruvate => D-Glycerate. D-Glycerate + NAD+ <=> Hydroxypyruvate + NADH + H+ (R01388, EC 1.1.1.26, 1.1.1.81). Catalysed by glyoxylate reductase: CFI11_17890; glyoxylate/hydroxypyruvate reductase: CFI11_03360.
Hydroxypyruvate => D-Glycerate. D-Glycerate + NADP+ <=> Hydroxypyruvate + NADPH + H+ (R01392, EC 1.1.1.79, 1.1.1.81). Catalysed by glyoxylate/hydroxypyruvate reductase: CFI11_03360.
Glycine => Ammonia. Glycine + Tetrahydrofolate + NAD+ <=> 5,10-Methylenetetrahydrofolate + Ammonia + CO2 + NADH + H+ (R01221, EC 1.4.1.27). Catalysed by glycine cleavage system P protein (glycine dehydrogenase): gcvP (CFI11_17515); dihydrolipoyl dehydrogenase: lpdA (CFI11_04285), lpdA (CFI11_13580); glycine cleavage system T protein (aminomethyltransferase): gcvT (CFI11_17525); glycine cleavage system H protein: gcvH (CFI11_17520).
(S)-Malate <=> Glyoxylate. (S)-Malate + CoA <=> Acetyl-CoA + H2O + Glyoxylate (R00472, EC 2.3.3.9). Catalysed by malate synthase: CFI11_08650.
L-Aspartate + Glyoxylate => Glycine + Oxaloacetate. Glycine + Oxaloacetate <=> Glyoxylate + L-Aspartate (R00373, EC 2.6.1.35). Catalysed by glycine---oxaloacetate transaminase: CFI11_05040.
Glycine + Glyoxylate => D-erythro-3-Hydroxyaspartate. D-erythro-3-Hydroxyaspartate <=> Glycine + Glyoxylate (R09718, EC 4.1.3.41). Catalysed by 3-hydroxy-D-aspartate aldolase: CFI11_05050.
D-erythro-3-Hydroxyaspartate => Iminoaspartate. D-erythro-3-Hydroxyaspartate <=> Iminoaspartate + H2O (R13464, EC 4.2.1.184). Catalysed by (3S)-3-hydroxy-D-aspartate dehydratase: CFI11_05045.
Iminoaspartate => L-Aspartate. L-Aspartate + NAD+ <=> Iminoaspartate + NADH + H+ (R07410, EC 1.4.1.29). Catalysed by iminosuccinate reductase: CFI11_05055.
Formate <=> CO2. Formate + NAD+ <=> H+ + CO2 + NADH (R00519, EC 1.17.1.9). Catalysed by formate dehydrogenase major subunit: CFI11_14410, CFI11_21210; formate dehydrogenase iron-sulfur subunit: CFI11_14415; formate dehydrogenase subunit gamma: CFI11_14425; formate dehydrogenase beta subunit: CFI11_16130.
Glycolate <=> Glyoxylate. Glycolate + NADP+ <=> Glyoxylate + NADPH + H+ (R00465, EC 1.1.1.79). Catalysed by glyoxylate/hydroxypyruvate reductase: CFI11_03360.
Glycolate => Glyoxylate. Glycolate + Acceptor <=> Glyoxylate + Reduced acceptor (R00476, EC 1.1.99.14). Catalysed by glycolate dehydrogenase FAD-linked subunit: CFI11_18390; glycolate dehydrogenase FAD-binding subunit: CFI11_18385; glycolate dehydrogenase iron-sulfur subunit: CFI11_18375.
Glycolate <=> Glyoxylate. Glycolate + NAD+ <=> Glyoxylate + NADH + H+ (R00717, EC 1.1.1.26). Catalysed by glyoxylate reductase: CFI11_17890.
L-Glutamate => L-Glutamine. ATP + L-Glutamate + Ammonia <=> ADP + Orthophosphate + L-Glutamine (R00253, EC 6.3.1.2). Catalysed by glutamine synthetase: CFI11_05155, glnA (CFI11_15950), CFI11_16340, CFI11_16350, CFI11_17530.
D-Glycerate <=> 2-Hydroxy-3-oxopropanoate. D-Glycerate + NAD+ <=> 2-Hydroxy-3-oxopropanoate + NADH + H+ (R01745, EC 1.1.1.60). Catalysed by 2-hydroxy-3-oxopropionate reductase: CFI11_24290.
D-Glycerate <=> 2-Hydroxy-3-oxopropanoate. D-Glycerate + NADP+ <=> 2-Hydroxy-3-oxopropanoate + NADPH + H+ (R01747, EC 1.1.1.60). Catalysed by 2-hydroxy-3-oxopropionate reductase: CFI11_24290.
D-Glycerate => 2-Phospho-D-glycerate. D-Glycerate + ATP <=> 2-Phospho-D-glycerate + ADP (R08572, EC 2.7.1.165). Catalysed by glycerate 2-kinase: CFI11_07720; glycerate 2-kinase: CFI11_07735.
Acetate => Acetyl-CoA. ATP + Acetate + CoA <=> AMP + Diphosphate + Acetyl-CoA (R00235, EC 6.2.1.1). Catalysed by acetyl-CoA synthetase: acs (CFI11_14320).
4-Hydroxy-2-oxoglutarate <=> Pyruvate + Glyoxylate (R00470, EC 4.1.3.42). Catalysed by 2-dehydro-3-deoxyphosphogluconate aldolase / (4S)-4-hydroxy-2-oxoglutarate aldolase: CFI11_01275.
N-Formylderivatives => Formate. N-Formyl-L-glutamate + H2O <=> Formate + L-Glutamate (R00525, EC 3.5.1.68). Catalysed by N-formylglutamate deformylase: hutG (CFI11_16940).

Other genes on the map
CFI11_06690: aminomethyltransferase [K28979; EC 4.1.2.32]

Modules complete in this genome
Ethylmalonyl pathway (M00373)
Propanoyl-CoA metabolism, propanoyl-CoA => succinyl-CoA (M00741)
Glycine cleavage system (M00621)
